AGORA2 Clostridium hathewayi 12489931: Histidine metabolism
Organism: Clostridium hathewayi 12489931
12 reactions and 14 genes.

1. ATP phosphoribosyltransferase, EC 2.4.2.17
   ATP + 5-Phospho-alpha-D-ribose 1-diphosphate → Diphosphate + 1-(5-Phosphoribosyl)-ATP  (cytosol)
   Genes: 999412.4.peg.4562 or 999412.4.peg.4565 or 999412.4.peg.4566

2. phosphoribosyl-ATP pyrophosphatase, EC 3.6.1.31
   H2O + 1-(5-Phosphoribosyl)-ATP → H+ + Diphosphate + 1-(5-Phosphoribosyl)-AMP  (cytosol)
   Genes: (g.32467.CDS.4672) and (g.32467.CDS.4672)

3. phosphoribosyl-AMP cyclohydrolase, EC 3.5.4.19
   H2O + 1-(5-Phosphoribosyl)-AMP → 1-(5-Phosphoribosyl)-5-[(5-phosphoribosylamino)methylideneamino]imidazole-4-carboxamide  (cytosol)
   Genes: (g.32467.CDS.4672) and (g.32467.CDS.4672)

4. 1-(5-phosphoribosyl)-5-[(5-phosphoribosylamino)methylideneamino)imidazole-4-carboxamide isomerase, EC 5.3.1.16
   1-(5-Phosphoribosyl)-5-[(5-phosphoribosylamino)methylideneamino]imidazole-4-carboxamide ⇌ 5-[(5-phospho-1-deoxyribulos-1-ylamino)methylideneamino]-1-(5-phosphoribosyl)imidazole-4-carboxamide  (cytosol)
   Genes: g.32467.CDS.4029

5. Imidazole-glycerol-3-phosphate synthase, EC 2.4.2.-
   L-glutamine + 5-[(5-phospho-1-deoxyribulos-1-ylamino)methylideneamino]-1-(5-phosphoribosyl)imidazole-4-carboxamide → 5-Amino-1-(5-Phospho-D-ribosyl)imidazole-4-carboxamide + D-erythro-1-(Imidazol-4-yl)glycerol 3-phosphate + L-glutamate + H+  (cytosol)
   Genes: 999412.4.peg.4995

6. imidazoleglycerol-phosphate dehydratase, EC 4.2.1.19
   D-erythro-1-(Imidazol-4-yl)glycerol 3-phosphate → H2O + 3-(Imidazol-4-yl)-2-oxopropyl phosphate  (cytosol)
   Genes: 999412.4.peg.4563

7. Histidinol-phosphate aminotransferase (EC 2.6.1.9)
   2-Oxoglutarate + L-Histidinol phosphate ⇌ L-glutamate + 3-(Imidazol-4-yl)-2-oxopropyl phosphate  (cytosol)
   Genes: 999412.4.peg.3551

8. formimidoylglutamase, EC 3.5.3.8
   N-Formimidoyl-L-glutamate + H2O + H+ → Formamide + L-glutamate  (cytosol)
   Genes: g.32467.CDS.4470

9. histidinol-phosphatase, EC 3.1.3.15
   H2O + L-Histidinol phosphate → L-Histidinol + phosphate  (cytosol)
   Genes: 999412.4.peg.2798 or 999412.4.peg.6039

10. histidinol dehydrogenase, EC 1.1.1.23
   H2O + L-Histidinol + 2 NAD+ → 3 H+ + L-histidine + 2 NADH  (cytosol)
   Genes: 999412.4.peg.4561 or 999412.4.peg.4564

11. L-histidinol:NAD+ oxidoreductase
   L-Histidinol + NAD+ ⇌ H+ + L-Histidinal + NADH  (cytosol)
   Genes: ((g.32467.CDS.4275)) or ((g.32467.CDS.4275))

12. L-histidinal:NAD+ oxidoreductase
   H2O + L-Histidinal + NAD+ → 2 H+ + L-histidine + NADH  (cytosol)
   Genes: ((g.32467.CDS.4275)) or ((g.32467.CDS.4275))